diphthamide biosynthesis I (archaea) in Globisporangium ultimum
Subsystem of 16bestgem Pythium ultimum, a genome-scale metabolic model of Globisporangium ultimum. It holds 3 reactions and 7 genes.

reaction | equation | compartment | EC | gene rule | PMID
2-(3-amino-3-carboxypropyl)histidine synthase | S-adenosyl-L-methionine + an L-histidine-[translation elongation factor 2] => a 2-[(3S)-3-amino-3-carboxypropyl]-L-histidine-[translation elongation factor 2] + S-methyl-5'-thioadenosine + H+ | cytosol | - | (PYU1_T004608) or (PYU1_T002148 and PYU1_T008677) or (PYU1_T010061) or (PYU1_T008339) | -
diphthine synthase | 3 S-adenosyl-L-methionine + a 2-[(3S)-3-amino-3-carboxypropyl]-L-histidine-[translation elongation factor 2] => a diphthine-[translation elongation factor 2] + 3 S-adenosyl-L-homocysteine + 3 H+ | cytosol | - | PYU1_T001502 | -
diphthamide synthase | a diphthine-[translation elongation factor 2] + ammonium + ATP => H+ + a diphthamide-[translation elongation factor 2] + AMP + diphosphate | cytosol | - | PYU1_T002052 | -